Chorismate biosynthesis in Colwellia ponticola

Class: Metabolic intermediate biosynthesis. Proteins placed by automatic annotation (unreviewed entries).

Sub-pathway: chorismate from D-erythrose 4-phosphate and phosphoenolpyruvate
Step 1 of 7: 3-deoxy-7-phosphoheptulonate synthase (EC 2.5.1.54). Genes: aroG (FCS21_12630, A0A8H2JK12), FCS21_11170 (A0A8H2JL39), FCS21_00075 (A0A8H2PMX4)
  D-erythrose 4-phosphate + phosphoenolpyruvate + H2O = 7-phospho-2-dehydro-3-deoxy-D-arabino-heptonate + phosphate [RHEA:14717]
Step 2 of 7: 3-dehydroquinate synthase (EC 4.2.3.4). Genes: aroB (FCS21_12150, A0A8H2PM25)
  7-phospho-2-dehydro-3-deoxy-D-arabino-heptonate = 3-dehydroquinate + phosphate [RHEA:21968]
Step 3 of 7: 3-dehydroquinate dehydratase (EC 4.2.1.10). Genes: aroQ (FCS21_15515, A0A8H2JLW5)
  3-dehydroquinate = 3-dehydroshikimate + H2O [RHEA:21096]
Step 4 of 7: shikimate dehydrogenase (NADP(+)) (EC 1.1.1.25). Genes: aroE (FCS21_08920, A0A8H2PMK1)
  shikimate + NADP(+) = 3-dehydroshikimate + NADPH + H(+) [RHEA:17737]
Step 5 of 7: shikimate kinase (EC 2.7.1.71). Genes: aroK (FCS21_12145, A0A8H2PK18)
  shikimate + ATP = 3-phosphoshikimate + ADP + H(+) [RHEA:13121]
Step 6 of 7: 3-phosphoshikimate 1-carboxyvinyltransferase (EC 2.5.1.19). Genes: aroA (FCS21_12850, A0A8H2JK83)
  3-phosphoshikimate + phosphoenolpyruvate = 5-O-(1-carboxyvinyl)-3-phosphoshikimate + phosphate [RHEA:21256]
Step 7 of 7: chorismate synthase (EC 4.2.3.5). Genes: aroC (FCS21_11075, A0A8H2PM93)
  5-O-(1-carboxyvinyl)-3-phosphoshikimate = chorismate + phosphate [RHEA:21020]
